Organism: Hydrogenovibrio crunogenus. Proteins placed by automatic annotation (unreviewed entries).

Sub-pathway: 5-phospho-alpha-D-ribose 1-diphosphate from D-ribose 5-phosphate (route I)
Step 1 of 1: ribose-phosphate diphosphokinase (EC 2.7.6.1). Genes: prs (GHNINEIG_00386, A0A4P7NXB8)
  D-ribose 5-phosphate + ATP = 5-phospho-alpha-D-ribose 1-diphosphate + AMP + H(+) [RHEA:15609]

Sub-pathway: 5-phospho-alpha-D-ribose 1-diphosphate from D-ribose 5-phosphate (route II)
Step 3 of 3: ribose 1,5-bisphosphate phosphokinase (EC 2.7.4.23). Genes: phnN (GHNINEIG_02246, A0A4P7P1Z5)
  alpha-D-ribose 1,5-bisphosphate + ATP = 5-phospho-alpha-D-ribose 1-diphosphate + ADP [RHEA:20109]

Pathway: 5-phospho-alpha-D-ribose 1-diphosphate biosynthesis (metabolic intermediate biosynthesis) in Hydrogenovibrio crunogenus.
